Hexose metabolism in Streptococcus periodonticum

Class: Carbohydrate metabolism. Proteins placed by automatic annotation (unreviewed entries).

Member: aldose 1-epimerase (EC 5.1.3.3). Genes: EHW89_00390 (A0A3S9MPQ4)
  alpha-D-glucose = beta-D-glucose [RHEA:10264]
